A KEGG organism pathway
Organism: Thermobispora bispora (Prokaryotes > Bacteria > Actinomycetota > Thermobispora)
Derived from the reference map by orthology, which does not show that the pathway is active here.

## Reactions
- 2-Oxo-3-hydroxy-4-phosphobutanoate <=> O-Phospho-4-hydroxy-L-threonine. O-Phospho-4-hydroxy-L-threonine + 2-Oxoglutarate <=> 2-Oxo-3-hydroxy-4-phosphobutanoate + L-Glutamate (R05085, EC 2.6.1.52). Catalysed by phosphoserine aminotransferase: Tbis_0519.
- Pyridoxine phosphate => Pyridoxal phosphate. Pyridoxine phosphate + Oxygen <=> Hydrogen peroxide + Pyridoxal phosphate (R00278, EC 1.4.3.5). Catalysed by pyridoxamine 5'-phosphate oxidase: Tbis_0521.
- D-Ribose 5-phosphate + D-Glyceraldehyde 3-phosphate + L-Glutamine => Pyridoxal phosphate. D-Ribose 5-phosphate + D-Glyceraldehyde 3-phosphate + L-Glutamine <=> Pyridoxal phosphate + L-Glutamate + 3 H2O + Orthophosphate (R10089, EC 4.3.3.6). Catalysed by pyridoxal 5'-phosphate synthase pdxS subunit: Tbis_2069; pyridoxal 5'-phosphate synthase pdxT subunit: Tbis_2067.
- O-Phospho-4-hydroxy-L-threonine => 4-Hydroxy-L-threonine. O-Phospho-4-hydroxy-L-threonine + H2O <=> 4-Hydroxy-L-threonine + Orthophosphate (R05086, EC 4.2.3.1). Catalysed by threonine synthase: Tbis_0884, Tbis_3301.
- Pyridoxine <=> Pyridoxal. Pyridoxine + Oxygen <=> Pyridoxal + Hydrogen peroxide (R01711, EC 1.4.3.5). Catalysed by pyridoxamine 5'-phosphate oxidase: Tbis_0521.
- Pyridoxamine phosphate => Pyridoxal phosphate. Pyridoxamine phosphate + H2O + Oxygen <=> Pyridoxal phosphate + Ammonia + Hydrogen peroxide (R00277, EC 1.4.3.5). Catalysed by pyridoxamine 5'-phosphate oxidase: Tbis_0521.
- Pyridoxamine <=> Pyridoxal. Pyridoxamine + H2O + Oxygen <=> Pyridoxal + Ammonia + Hydrogen peroxide (R01710, EC 1.4.3.5). Catalysed by pyridoxamine 5'-phosphate oxidase: Tbis_0521.

The pathway described above: Vitamin B6 metabolism - Thermobispora bispora
KEGG pathway tbi00750
Class: Metabolism > Metabolism of cofactors and vitamins

## Modules complete in this genome
- Pyridoxal phosphate biosynthesis, R5P + glyceraldehyde-3P + glutamine => pyridoxal-P (M00916)
